One subsystem of EMBL GEMs Halalkalibacillus halophilus DSM 18494, a genome-scale metabolic model of Halalkalibacillus halophilus DSM 18494: 4 reactions.
The model file names no subsystems; reactions are grouped by the subsystem or pathway that their identifiers have in BiGG, VMH, KEGG or MetaCyc, so a group may be only a fragment of its pathway.

1. PLIPA1E160, EC 3.1.1.32
   H2O + Phosphatidylethanolamine (dihexadecanoyl, n-C16:0) -> 2-Acyl-sn-glycero-3-phosphoethanolamine (n-C16:0) + H+ + Hexadecanoate (n-C16:0)  (cytosol)

2. Fatty acid synthase  n C180, EC 2.3.1.85
   3 H+ + Hexadecanoate (n-C16:0) + Malonyl-CoA + 2 NADPH -> CO2 + CoA + H2O + 2 NADP+ + Octadecanoate (n-C18:0)  (cytosol)

3. Fatty acid synthase  n C181
   4 H+ + Hexadecanoate (n-C16:0) + Malonyl-CoA + 3 NADPH + O2 -> CO2 + CoA + 3 H2O + 3 NADP+ + Octadecenoate (n-C18:1)  (cytosol)

4. PLIPA1E180, EC 3.1.1.32
   H2O + Phosphatidylethanolamine (dioctadecanoyl, n-C18:0) -> 2-Acyl-sn-glycero-3-phosphoethanolamine (n-C18:0) + H+ + Octadecanoate (n-C18:0)  (cytosol)

Subsystem: Fatty Acid Metabolism